GMP biosynthesis via salvage pathway in Frigidibacter mobilis

Class: Purine metabolism. Proteins placed by automatic annotation (unreviewed entries).

Sub-pathway: GMP from guanine
Step 1 of 1: hypoxanthine phosphoribosyltransferase (EC 2.4.2.8); xanthine phosphoribosyltransferase (EC 2.4.2.22). Genes: gpt (AKL17_1436, A0A159Z3G1)
  IMP + diphosphate = hypoxanthine + 5-phospho-alpha-D-ribose 1-diphosphate [RHEA:17973]
  GMP + diphosphate = guanine + 5-phospho-alpha-D-ribose 1-diphosphate [RHEA:25424]
  XMP + diphosphate = xanthine + 5-phospho-alpha-D-ribose 1-diphosphate [RHEA:10800]
